# Arginine biosynthesis - Hymenobacter sublimis
KEGG pathway hsb00220
Organism: Hymenobacter sublimis (Prokaryotes > Bacteria > Bacteroidota > Hymenobacter)
The steps and any description are KEGG's general ones. This genome's genes are matched to them by orthology.
Class: Metabolism > Amino acid metabolism

[Arginine biosynthesis, glutamate => acetylcitrulline => arginine (module M00845, partly present)]
1. L-Glutamate => N-Acetyl-L-glutamate. Reaction R00259. No gene is listed for this step.
2. N-Acetyl-L-glutamate => N-Acetyl-L-glutamate 5-phosphate. ATP + N-Acetyl-L-glutamate <=> ADP + N-Acetyl-L-glutamate 5-phosphate (R02649, EC 2.7.2.8). Catalysed by acetylglutamate kinase: argB (MWH26_03740).
3. N-Acetyl-L-glutamate 5-phosphate => N-Acetyl-L-glutamate 5-semialdehyde. N-Acetyl-L-glutamate 5-semialdehyde + Orthophosphate + NADP+ <=> N-Acetyl-L-glutamate 5-phosphate + NADPH + H+ (R03443, EC 1.2.1.38). Catalysed by N-acetyl-gamma-glutamyl-phosphate reductase: argC (MWH26_03755).
4. N-Acetyl-L-glutamate 5-semialdehyde => N-Acetylornithine. N-Acetylornithine + 2-Oxoglutarate <=> N-Acetyl-L-glutamate 5-semialdehyde + L-Glutamate (R02283, EC 2.6.1.11). Catalysed by acetylornithine/N-succinyldiaminopimelate aminotransferase: MWH26_03760, MWH26_10355.
5. N-Acetylornithine + Carbamoyl phosphate => N-Acetyl-L-citrulline. Reaction R07245. No gene is listed for this step.
6. N-Acetyl-L-citrulline => L-Citrulline. N-Acetyl-L-citrulline + H2O <=> Acetate + L-Citrulline (R09107, EC 3.5.1.16). Catalysed by acetylornithine deacetylase: MWH26_03735.
7. L-Citrulline + L-Aspartate => N-(L-Arginino)succinate. ATP + L-Citrulline + L-Aspartate <=> AMP + Diphosphate + N-(L-Arginino)succinate (R01954, EC 6.3.4.5). Catalysed by argininosuccinate synthase: argG (MWH26_03750).
8. N-(L-Arginino)succinate => L-Arginine + Fumarate. N-(L-Arginino)succinate <=> Fumarate + L-Arginine (R01086, EC 4.3.2.1). Catalysed by argininosuccinate lyase: argH (MWH26_03730).

[Ornithine-ammonia cycle (module M00978, partly present)]
1. Ammonia => L-Glutamine. ATP + L-Glutamate + Ammonia <=> ADP + Orthophosphate + L-Glutamine (R00253, EC 6.3.1.2). Catalysed by glutamine synthetase: MWH26_09235.
2. L-Glutamine => Carbamoyl phosphate. 2 ATP + L-Glutamine + HCO3- + H2O <=> 2 ADP + Orthophosphate + L-Glutamate + Carbamoyl phosphate (R00575, EC 6.3.5.5). Catalysed by carbamoyl-phosphate synthase large subunit: carB (MWH26_03780); carbamoyl-phosphate synthase small subunit: carA (MWH26_03765).
3. Carbamoyl phosphate => L-Citrulline. Reaction R01398. No gene is listed for this step.
4. L-Citrulline => N-(L-Arginino)succinate. Reaction R01954 (argG), as in step 7 of module M00845.
5. N-(L-Arginino)succinate => L-Arginine. Reaction R01086 (argH), as in step 8 of module M00845.
6. L-Arginine => CO2 + Ammonia. Reaction R13308. No gene is listed for this step.

[Further reactions]
  N-Acetylornithine => L-Ornithine. N-Acetylornithine + H2O <=> Acetate + L-Ornithine (R00669, EC 3.5.1.16). Catalysed by acetylornithine deacetylase: MWH26_03735.
  L-Arginine => L-Ornithine + Urea. L-Arginine + H2O <=> L-Ornithine + Urea (R00551, EC 3.5.3.1). Catalysed by arginase: MWH26_12175.
  L-Glutamate <=> Ammonia. L-Glutamate + NAD+ + H2O <=> 2-Oxoglutarate + Ammonia + NADH + H+ (R00243, EC 1.4.1.3). Catalysed by glutamate dehydrogenase (NAD(P)+): MWH26_00745, MWH26_18615.
  L-Glutamate <=> Ammonia. L-Glutamate + NADP+ + H2O <=> 2-Oxoglutarate + Ammonia + NADPH + H+ (R00248, EC 1.4.1.3). Catalysed by glutamate dehydrogenase (NAD(P)+): MWH26_00745, MWH26_18615.
  L-Glutamine => Ammonia. L-Glutamine + H2O <=> L-Glutamate + Ammonia (R00256, EC 3.5.1.2, 6.3.5.5). Catalysed by carbamoyl-phosphate synthase large subunit: carB; carbamoyl-phosphate synthase small subunit: carA; phosphoribosylformylglycinamidine synthase subunit PurQ / glutaminase: MWH26_16160.
  2-Oxoglutarate => L-Glutamate. L-Aspartate + 2-Oxoglutarate <=> Oxaloacetate + L-Glutamate (R00355, EC 2.6.1.1). Catalysed by aspartate aminotransferase: MWH26_01775, MWH26_03625, MWH26_07495, MWH26_11535.

[Compounds on the reference map, across all species]
CO2; Ammonia; L-Glutamate; 2-Oxoglutarate; L-Aspartate; L-Arginine; L-Glutamine; L-Ornithine; Urea; Fumarate; Carbamoyl phosphate; L-Citrulline; N-Acetylornithine; N-Acetyl-L-glutamate; Urea-1-carboxylate; N-Acetyl-L-glutamate 5-semialdehyde; N-(L-Arginino)succinate; N-Acetyl-L-glutamate 5-phosphate; N-Acetyl-L-citrulline; LysW-L-glutamate; LysW-L-glutamyl 5-phosphate; LysW-L-glutamate 5-semialdehyde; LysW-L-ornithine

[Related pathways]
  Citrate cycle (TCA cycle); Pyrimidine metabolism; Alanine, aspartate and glutamate metabolism; Arginine and proline metabolism; D-Amino acid metabolism; Nitrogen metabolism
